Organism: Lactuca sativa
Source: MapMan bin assignment (PLAZA 5.0)

Arginine methyltransferase (1):
Lsat_1_v5_gn_5_59301

MapMan bin: RNA processing > pre-mRNA splicing > spliceosome-associated non-snRNP MOS4-associated complex (MAC) > recruitment to spliceosome
Identifier: 16.2.5.3
Parent bin: RNA processing > pre-mRNA splicing > spliceosome-associated non-snRNP MOS4-associated complex (MAC)
Child terms with annotated genes: RNA processing > pre-mRNA splicing > spliceosome-associated non-snRNP MOS4-associated complex (MAC) > recruitment to spliceosome > arginine methyltransferase (PRMT5/CAU1) (1)
